UMP biosynthesis via de novo pathway in Pseudoteredinibacter isoporae

Class: Pyrimidine metabolism. Proteins placed by automatic annotation (unreviewed entries).

Sub-pathway: (S)-dihydroorotate from bicarbonate
Step 1 of 3: carbamoyl-phosphate synthase (glutamine-hydrolyzing) (EC 6.3.5.5); glutaminase (EC 3.5.1.2). Genes: carA (HNR48_001481, A0A7X0JRY7)
  hydrogencarbonate + L-glutamine + 2 ATP + H2O = carbamoyl phosphate + L-glutamate + 2 ADP + phosphate + 2 H(+) [RHEA:18633]
  L-glutamine + H2O = L-glutamate + NH4(+) [RHEA:15889]
Step 1 of 3: carbamoyl-phosphate synthase (glutamine-hydrolyzing) (EC 6.3.5.5); carbamoyl-phosphate synthase (ammonia) (EC 6.3.4.16). Genes: carB (HNR48_001482, A0A7X0JST2)
  hydrogencarbonate + L-glutamine + 2 ATP + H2O = carbamoyl phosphate + L-glutamate + 2 ADP + phosphate + 2 H(+) [RHEA:18633]
  hydrogencarbonate + NH4(+) + 2 ATP = carbamoyl phosphate + 2 ADP + phosphate + 2 H(+) [RHEA:18029]
Step 2 of 3: aspartate carbamoyltransferase (EC 2.1.3.2). Genes: HNR48_004124 (A0A7X0JX05)
  carbamoyl phosphate + L-aspartate = N-carbamoyl-L-aspartate + phosphate + H(+) [RHEA:20013]
Step 3 of 3: dihydroorotase (EC 3.5.2.3). Genes: pyrC (HNR48_003855, A0A7X0JY36)
  (S)-dihydroorotate + H2O = N-carbamoyl-L-aspartate + H(+) [RHEA:24296]

Sub-pathway: orotate from (S)-dihydroorotate (quinone route)
Step 1 of 1: dihydroorotate dehydrogenase (quinone) (EC 1.3.5.2). Genes: pyrD (HNR48_001914, A0A7X0MX33)
  (S)-dihydroorotate + a quinone = orotate + a quinol [RHEA:30187]

Sub-pathway: UMP from orotate
Step 1 of 2: orotate phosphoribosyltransferase (EC 2.4.2.10). Genes: pyrE (HNR48_000690, A0A7X0MX15)
  orotidine 5'-phosphate + diphosphate = orotate + 5-phospho-alpha-D-ribose 1-diphosphate [RHEA:10380]
Step 2 of 2: orotidine-5'-phosphate decarboxylase (EC 4.1.1.23). Genes: pyrF (HNR48_002291, A0A7X0JVE3)
  orotidine 5'-phosphate + H(+) = UMP + CO2 [RHEA:11596]
